Organism: Solanum tuberosum
Source: MapMan bin assignment (Mercator4 v7, UniTato)

Genes assigned to this bin (1):
- Soltu.DM.10G002850

MapMan bin: 7 > 13 > 4 > 1 > 1
Identifier: 7.13.4.1.1
Parent bin: 7 > 13 > 4 > 1
